AGORA2 Pseudomonas massiliensis DSM 29075: Propanoate metabolism
Organism: Pseudomonas massiliensis DSM 29075
6 reactions and 7 genes.
Reactions are grouped by the subsystem they have in other AGORA2 strains.

- Acetoacetate + ATP + CoA => Acetoacetyl-CoA + AMP + Diphosphate in the cytoplasm. Acetoacetyl Coenzyme A:Acetate Coa-Transferase (EC 6.2.1.16), encoded by BN1188_RS08310 or BN1188_RS08315.
- ATP + CoA + Propionate => ADP + phosphate + Propanoyl-CoA in the cytoplasm. Acetate Coenzyme A Ligase (ADP-Forming) (EC 6.2.1.13), encoded by BN1188_RS21055.
- H2O + Oxaloacetate + Propanoyl-CoA => 2-methylcitrate(3-) + CoA + H+ in the cytoplasm. 2-Methylcitrate Synthase (EC 2.3.3.5), encoded by BN1188_RS07255.
- phosphate + Propanoyl-CoA => CoA + Propanoyl phosphate in the cytoplasm. Phosphate acetyltransferase (EC 2.3.1.8), encoded by BN1188_RS10335.
- (Z)-but-2-ene-1,2,3-tricarboxylate + H2O <=> (2S,3R)-3-hydroxybutane-1,2,3-tricarboxylate in the cytoplasm. 2-Methylisocitrate Dehydratase (EC 4.2.1.99), encoded by BN1188_RS06645.
- (2S,3R)-3-hydroxybutane-1,2,3-tricarboxylate <=> Pyruvate + Succinate in the cytoplasm. methylisocitrate lyase (EC 4.1.3.30), encoded by BN1188_RS07260.

Genes: BN1188_RS08310, BN1188_RS08315, BN1188_RS21055, BN1188_RS07260, BN1188_RS07255, BN1188_RS06645, BN1188_RS10335